Isopentenyl diphosphate biosynthesis via DXP pathway in Lichenicola cladoniae

Class: Isoprenoid biosynthesis. Proteins placed by automatic annotation (unreviewed entries).

Sub-pathway: isopentenyl diphosphate from 1-deoxy-D-xylulose 5-phosphate
Step 1 of 6: 1-deoxy-D-xylulose-5-phosphate reductoisomerase (EC 1.1.1.267). Genes: dxr (HN018_09900, A0A6M8HPT8)
  2-C-methyl-D-erythritol 4-phosphate + NADP(+) = 1-deoxy-D-xylulose 5-phosphate + NADPH + H(+) [RHEA:13717]
Step 3 of 6: 4-(cytidine 5'-diphospho)-2-C-methyl-D-erythritol kinase (EC 2.7.1.148). Genes: ispE (HN018_14760, A0A6M8HRM2)
  4-CDP-2-C-methyl-D-erythritol + ATP = 4-CDP-2-C-methyl-D-erythritol 2-phosphate + ADP + H(+) [RHEA:18437]
Step 4 of 6: 2-C-methyl-D-erythritol 2,4-cyclodiphosphate synthase (EC 4.6.1.12); 2-C-methyl-D-erythritol 4-phosphate cytidylyltransferase (EC 2.7.7.60). Genes: ispDF (HN018_10615, A0A6M8HQ79)
  4-CDP-2-C-methyl-D-erythritol 2-phosphate = 2-C-methyl-D-erythritol 2,4-cyclic diphosphate + CMP [RHEA:23864]
  2-C-methyl-D-erythritol 4-phosphate + CTP + H(+) = 4-CDP-2-C-methyl-D-erythritol + diphosphate [RHEA:13429]
Step 5 of 6: (E)-4-hydroxy-3-methylbut-2-enyl-diphosphate synthase (flavodoxin) (EC 1.17.7.3). Genes: ispG (HN018_06615, A0A6M8HMW3)
  (2E)-4-hydroxy-3-methylbut-2-enyl diphosphate + oxidized [flavodoxin] + H2O + 2 H(+) = 2-C-methyl-D-erythritol 2,4-cyclic diphosphate + reduced [flavodoxin] [RHEA:43604]
Step 6 of 6: 4-hydroxy-3-methylbut-2-enyl diphosphate reductase (EC 1.17.7.4). Genes: ispH (HN018_20040, A0A6M8HWP1)
  dimethylallyl diphosphate + 2 oxidized [2Fe-2S]-[ferredoxin] + H2O = (2E)-4-hydroxy-3-methylbut-2-enyl diphosphate + 2 reduced [2Fe-2S]-[ferredoxin] + 2 H(+) [RHEA:24825]
  isopentenyl diphosphate + 2 oxidized [2Fe-2S]-[ferredoxin] + H2O = (2E)-4-hydroxy-3-methylbut-2-enyl diphosphate + 2 reduced [2Fe-2S]-[ferredoxin] + 2 H(+) [RHEA:24488]
